# Homologous recombination - Chryseobacterium daecheongense
KEGG pathway cdae03440
Organism: Chryseobacterium daecheongense (Prokaryotes > Bacteria > Bacteroidota > Chryseobacterium)
Projected from a reference pathway through KEGG orthologs, so not all of it need apply to this organism.
Class: Genetic Information Processing > Replication and repair

## Genes
  recJ (MUU74_02895): single-stranded-DNA-specific exonuclease RecJ [K07462; EC 3.1.-.-]
  ssb (MUU74_12580): single-stranded DNA-binding protein [K03111]
  recF (MUU74_11365): DNA replication and repair protein RecF [K03629]
  recR (MUU74_00935): recombination mediator RecR [K06187]
  recA (MUU74_08250): recombinase RecA [K03553]
  polA (MUU74_00535): DNA polymerase I [K02335; EC 2.7.7.7]
  ruvA (MUU74_02125): Holliday junction branch migration protein RuvA [K03550]
  ruvB (MUU74_07430): Holliday junction branch migration DNA helicase RuvB [K03551; EC 5.6.2.4]
  ruvC (MUU74_06870): crossover junction endodeoxyribonuclease RuvC [K01159; EC 3.1.21.10]
  recG (MUU74_01365): ATP-dependent DNA helicase RecG [K03655; EC 5.6.2.4]
  dnaE (MUU74_16580): DNA polymerase III subunit alpha [K02337; EC 2.7.7.7]
  dnaN (MUU74_11545): DNA polymerase III subunit beta [K02338; EC 2.7.7.7]
  dnaX (MUU74_14805): DNA polymerase III subunit gamma/tau [K02343; EC 2.7.7.7]
  holA (MUU74_15230): DNA polymerase III subunit delta [K02340; EC 2.7.7.7]
  MUU74_10685: hypothetical protein [K02341; EC 2.7.7.7]
  MUU74_05850: 3'-5' exonuclease [K02342; EC 2.7.7.7]
  MUU74_08945: 3'-5' exonuclease [K02342; EC 2.7.7.7]
  MUU74_12700: 3'-5' exonuclease [K02342; EC 2.7.7.7]
  priA (MUU74_16310): primosomal protein N' [K04066; EC 5.6.2.4]
